Organism: Petunia axillaris
Source: MapMan bin assignment (PLAZA 5.0)

Genes assigned to this bin (2):
- Peaxi162Scf00156g00139
- Peaxi162Scf00747g00310

MapMan bin: Photosynthesis > photophosphorylation > photosystem I > LHC-I complex > component LHCa1
Identifier: 1.1.4.1.1
Parent bin: Photosynthesis > photophosphorylation > photosystem I > LHC-I complex
